Organism: Strongyloides ratti. Proteins placed by automatic annotation (unreviewed entries).

Member: ribonucleoside-diphosphate reductase (EC 1.17.4.1). Genes: SRAE_1000191400 (A0A090L1J7), SRAE_2000273400 (A0A090LE64)
  a 2'-deoxyribonucleoside 5'-diphosphate + [thioredoxin]-disulfide + H2O = a ribonucleoside 5'-diphosphate + [thioredoxin]-dithiol [RHEA:23252]

Pathway: DNA replication (genetic information processing) in Strongyloides ratti.
